Pentose phosphate pathway in Mycobacterium shigaense
Subsystem of 722731.3 (emmamglass/ProbioticsAndWomensHealth), a genome-scale metabolic model of Mycobacterium shigaense. It holds 18 reactions and 27 genes.
The model file names no subsystems; reactions are grouped by the subsystem or pathway that their identifiers have in BiGG, VMH, KEGG or MetaCyc, so a group may be only a fragment of its pathway.
Identifiers like mshg:MSG_03428 are KEGG genes, often of other species, which seem to stand in for this genome's matching genes.

1. Ribokinase (rxn33469_c), EC 2.7.1.15
   D-Ribose + ATP <=> ribose-5-phosphate + ADP + H+  (cytosol)
   Genes: mshg:MSG_03428

2. 5-phosphoribose isomerase (rxn38284_c), EC 5.3.1.6
   ribose-5-phosphate <=> D-Ribulose5-phosphate  (cytosol)
   Genes: mshg:MSG_03469

3. Phosphogluconate Dehydrogenase (Decarboxylating) (rxn38009_c), EC 1.1.1.351, 1.1.1.44
   NADP + 6-Phospho-D-gluconate <=> D-Ribulose5-phosphate + NADPH + CO2  (cytosol)
   Genes: snu:SPNA45_01674 or mshg:MSG_03899 or mshg:MSG_02614 or mkr:MKOR_00050

4. Erythrose-4-Phosphate Epimerase (rxn28146_c), EC 5.1.3.1
   D-Ribulose5-phosphate <=> D-Xylulose5-phosphate  (cytosol)
   Genes: mshg:MSG_02087

5. D-Xylulose 5-Phosphate D-Glyceraldehyde-3-Phosphate-Lyase (Adding Phosphate; Acetyl-Phosphate-Forming) (rxn01187_c), EC 4.1.2.22, 4.1.2.9
   D-Xylulose5-phosphate + Phosphate => H2O + Glyceraldehyde3-phosphate + Acetylphosphate  (cytosol)
   Genes: mshg:MSG_02636

6. 2-Deoxy-D-Ribose-5-Phosphate Acetaldehyde-Lyase (D-Glyceraldehyde-3-Phosphate-Forming) (rxn00784_c), EC 4.1.2.4
   deoxyribose-5-phosphate <=> Acetaldehyde + Glyceraldehyde3-phosphate  (cytosol)
   Genes: mshg:MSG_00696

7. Transketolase (rxn34273_c), EC 2.2.1.1
   D-Xylulose5-phosphate + alpha-D-Ribose 5-phosphate <=> Sedoheptulose7-phosphate + Glyceraldehyde3-phosphate  (cytosol)
   Genes: apv:Apar_0129 or mshg:MSG_02123 or rfa:A3L23_04943

8. D-Fructose 6-phosphate:D-glyceraldehyde-3-phosphate glycolaldehyde transferase (rxn27536_c), EC 2.2.1.1
   D-Xylulose5-phosphate + D-Erythrose4-phosphate <=> Glyceraldehyde3-phosphate + 6-O-phosphonato-beta-D-fructofuranose  (cytosol)
   Genes: apv:Apar_0129 or mshg:MSG_02123 or rfa:A3L23_04943

9. Transaldolase (rxn33318_c), EC 2.2.1.2
   Glyceraldehyde3-phosphate + Sedoheptulose7-phosphate <=> D-fructose-6-phosphate + D-Erythrose4-phosphate  (cytosol)
   Genes: mshg:MSG_02122

10. 5-phosphoribose pyrophosphorylase (rxn38273_c), EC 2.7.6.1
   ATP + ribose-5-phosphate <=> AMP + H+ + PRPP  (cytosol)
   Genes: mshg:MSG_03996

11. Phosphoglucomutase (rxn34262_c), EC 5.4.2.2, 5.4.2.7
   Ribose 1-phosphate <=> alpha-D-Ribose 5-phosphate  (cytosol)
   Genes: mshg:MSG_01436 or lpil:LIP_1703 or salx:SALLE_v1c03860

12. 2-Deoxy-D-ribose 1-phosphate 1,5-phosphomutase (rxn01986_c), EC 5.4.2.7
   deoxyribose-1-phosphate <=> deoxyribose-5-phosphate  (cytosol)
   Genes: lpil:LIP_1703

13. Deoxyribokinase (rxn01987_c), EC 2.7.1.15
   deoxyribose-5-phosphate + ADP + H+ <=> Thyminose + ATP  (cytosol)
   Genes: mshg:MSG_03428

14. 6-phosphoglucose dehydrogenase (rxn38115_c), EC 1.1.1.49
   beta-D-Glucose 6-phosphate + NADP <=> NADPH + H+ + 6-phospho-D-glucono-1-5-lactone  (cytosol)
   Genes: mshg:MSG_02762 or mshg:MSG_02121 or mshg:MSG_03900

15. 6-Phosphogluconolactonase (rxn19018_c), EC 3.1.1.31
   6-phospho-D-glucono-1-5-lactone + H2O <=> H+ + 6-Phospho-D-gluconate  (cytosol)
   Genes: mshg:MSG_02119

16. Gluconokinase (rxn34226_c), EC 2.7.1.12
   GLCN + ATP <=> 6-Phospho-D-gluconate + ADP + H+  (cytosol)
   Genes: mshg:MSG_02921 or ttk:TST_0022

17. ATP:(R)-glycerate 2-phosphotransferase (rxn27876_c), EC 2.7.1.-, 2.7.1.165, 2.7.1.31
   ATP + Glycerate <=> ADP + H+ + 2-Phospho-D-glycerate  (cytosol)
   Genes: caer:CSV91_07250 or mshg:MSG_03098

18. D-Glucono-1,5-lactone lactonohydrolase (rxn01107_c), EC 3.1.1.17
   Gluconolactone + H2O <=> GLCN + H+  (cytosol)
   Genes: pmob:HG718_02890 or gba:J421_5396

Genes: mshg:MSG_02921, ttk:TST_0022, mshg:MSG_03428, mshg:MSG_01436, lpil:LIP_1703, salx:SALLE_v1c03860, mshg:MSG_02119, mshg:MSG_02762, mshg:MSG_02121, mshg:MSG_03900, mshg:MSG_00696, mshg:MSG_02636, snu:SPNA45_01674, mshg:MSG_03899, mshg:MSG_02614, mkr:MKOR_00050, caer:CSV91_07250, mshg:MSG_03098, mshg:MSG_02087, apv:Apar_0129, mshg:MSG_02123, rfa:A3L23_04943, mshg:MSG_03469, pmob:HG718_02890, gba:J421_5396, mshg:MSG_03996, mshg:MSG_02122